# Nr1h4
Organism: Rattus norvegicus (translated from human by orthology)
Identifier: Q62735
Protein name: Bile acid receptor

Regulation collected from pathway and interaction resources:
Phosphorylation at Ser132 by Prkca [SIGNOR; PMID 18755856]
Phosphorylation at Ser151 by Prkca [SIGNOR; PMID 18755856]
Phosphorylation at Thr439 by Prkcz [SIGNOR; PMID 18668687]